Glycogen biosynthesis in Flagellimonas oceani

Class: Glycan biosynthesis. Proteins placed by automatic annotation (unreviewed entries).

Other members. Genes: glgB (GVT53_03405, A0A6G7IYS7)
